Organism: Devosia epidermidihirudinis. Proteins placed by automatic annotation (unreviewed entries).

Sub-pathway: L-homoserine from L-aspartate
Step 1 of 3: aspartate kinase (EC 2.7.2.4). Genes: WH87_14205 (A0A0F5Q950)
  L-aspartate + ATP = 4-phospho-L-aspartate + ADP [RHEA:23776]
Step 2 of 3: aspartate-semialdehyde dehydrogenase (EC 1.2.1.11). Genes: asd (WH87_18210, A0A0F5Q2F5)
  L-aspartate 4-semialdehyde + phosphate + NADP(+) = 4-phospho-L-aspartate + NADPH + H(+) [RHEA:24284]

Sub-pathway: O-succinyl-L-homoserine from L-homoserine
Step 1 of 1: homoserine O-succinyltransferase (EC 2.3.1.46). Genes: metAS (WH87_15775, A0A0F5Q3N8)
  L-homoserine + succinyl-CoA = O-succinyl-L-homoserine + CoA [RHEA:22008]

Sub-pathway: L-homocysteine from O-succinyl-L-homoserine
Step 1 of 1. Genes: metZ (WH87_16870, A0A0F5Q2X6)
  O-succinyl-L-homoserine + hydrogen sulfide = L-homocysteine + succinate [RHEA:27826]

Sub-pathway: L-methionine from L-homocysteine (MetE route)
Step 1 of 1: 5-methyltetrahydropteroyltriglutamate--homocysteine S-methyltransferase (EC 2.1.1.14). Genes: metE (WH87_07560, A0A0F5QCN0)
  5-methyltetrahydropteroyltri-L-glutamate + L-homocysteine = tetrahydropteroyltri-L-glutamate + L-methionine [RHEA:21196]

Sub-pathway: L-methionine from L-homocysteine (MetH route)
Step 1 of 1: methionine synthase (EC 2.1.1.13). Genes: WH87_03255 (A0A0F5QGW2)
  (6S)-5-methyl-5,6,7,8-tetrahydrofolate + L-homocysteine = (6S)-5,6,7,8-tetrahydrofolate + L-methionine [RHEA:11172]

Not placed at a step:
Other members. Genes: WH87_05400 (A0A0F5QGR9)

Pathway: L-methionine biosynthesis via de novo pathway (amino-acid biosynthesis) in Devosia epidermidihirudinis.
